Pathway: Fatty acid biosynthesis - Brevibacterium aurantiacum
KEGG pathway blin00061
Organism: Brevibacterium aurantiacum (Prokaryotes > Bacteria > Actinomycetota > Brevibacterium)
Projected from a reference pathway through KEGG orthologs, so not all of it need apply to this organism.
Class: Metabolism > Lipid metabolism

Fatty acid biosynthesis, initiation (module M00082, partly present)
1) Acetyl-CoA <=> Malonyl-CoA. ATP + Acetyl-CoA + HCO3- <=> ADP + Orthophosphate + Malonyl-CoA (R00742, EC 6.4.1.2). Catalysed by acetyl-CoA/propionyl-CoA/long-chain acyl-CoA carboxylase, biotin carboxylase, biotin carboxyl carrier protein: BLSMQ_1540, BLSMQ_2801.
2) Malonyl-CoA => Malonyl-[acyl-carrier protein]. Malonyl-CoA + Acyl-carrier protein <=> CoA + Malonyl-[acyl-carrier protein] (R01626, EC 2.3.1.39). Catalysed by [acyl-carrier-protein] S-malonyltransferase: BLSMQ_1897.
3) From the substrate of step 1: Acetyl-CoA => Acetyl-[acyl-carrier protein]. Reaction R01624. No gene is listed for this step.
4) Acetyl-[acyl-carrier protein] + Malonyl-[acyl-carrier protein] => Acetoacetyl-[acp]. Acetyl-[acyl-carrier protein] + Malonyl-[acyl-carrier protein] <=> Acetoacetyl-[acp] + CO2 + Acyl-carrier protein (R04355, EC 2.3.1.179). Catalysed by 3-oxoacyl-[acyl-carrier-protein] synthase II: BLSMQ_0095, BLSMQ_1894.
- Alternative to steps 3-4: Acetyl-CoA + Malonyl-[acyl-carrier protein] => Acetoacetyl-[acp]. Acetyl-CoA + Malonyl-[acyl-carrier protein] <=> Acetoacetyl-[acp] + CoA + CO2 (R10707, EC 2.3.1.180). Catalysed by 3-oxoacyl-[acyl-carrier-protein] synthase III: BLSMQ_1896.

Further reactions
- Acetoacetyl-[acp] <=> (3R)-3-Hydroxybutanoyl-[acyl-carrier protein]. (3R)-3-Hydroxybutanoyl-[acyl-carrier protein] + NADP+ <=> Acetoacetyl-[acp] + NADPH + H+ (R04533, EC 1.1.1.100). Catalysed by 3-oxoacyl-[acyl-carrier protein] reductase: BLSMQ_0197, BLSMQ_0426, BLSMQ_2102, BLSMQ_2127, BLSMQ_2377, BLSMQ_3420, BLSMQ_3611.
- Butyryl-[acp] + Malonyl-[acyl-carrier protein] => 3-Oxohexanoyl-[acp]. Butyryl-[acp] + Malonyl-[acyl-carrier protein] <=> 3-Oxohexanoyl-[acp] + CO2 + Acyl-carrier protein (R04952, EC 2.3.1.179). Catalysed by 3-oxoacyl-[acyl-carrier-protein] synthase II: BLSMQ_0095, BLSMQ_1894.
- 3-Oxohexanoyl-[acp] <=> (3R)-3-Hydroxyhexanoyl-[acyl-carrier protein]. (3R)-3-Hydroxyhexanoyl-[acyl-carrier protein] + NADP+ <=> 3-Oxohexanoyl-[acp] + NADPH + H+ (R04953, EC 1.1.1.100). Catalysed by 3-oxoacyl-[acyl-carrier protein] reductase: BLSMQ_0197, BLSMQ_0426, BLSMQ_2102, BLSMQ_2127, BLSMQ_2377, BLSMQ_3420, BLSMQ_3611.
- Hexanoyl-[acp] + Malonyl-[acyl-carrier protein] => 3-Oxooctanoyl-[acp]. Hexanoyl-[acp] + Malonyl-[acyl-carrier protein] <=> 3-Oxooctanoyl-[acp] + CO2 + Acyl-carrier protein (R04957, EC 2.3.1.179). Catalysed by 3-oxoacyl-[acyl-carrier-protein] synthase II: BLSMQ_0095, BLSMQ_1894.
- 3-Oxooctanoyl-[acp] <=> (3R)-3-Hydroxyoctanoyl-[acyl-carrier protein]. (3R)-3-Hydroxyoctanoyl-[acyl-carrier protein] + NADP+ <=> 3-Oxooctanoyl-[acp] + NADPH + H+ (R04536, EC 1.1.1.100). Catalysed by 3-oxoacyl-[acyl-carrier protein] reductase: BLSMQ_0197, BLSMQ_0426, BLSMQ_2102, BLSMQ_2127, BLSMQ_2377, BLSMQ_3420, BLSMQ_3611.
- Octanoyl-[acp] + Malonyl-[acyl-carrier protein] => 3-Oxodecanoyl-[acp]. Octanoyl-[acp] + Malonyl-[acyl-carrier protein] <=> 3-Oxodecanoyl-[acp] + CO2 + Acyl-carrier protein (R04960, EC 2.3.1.179). Catalysed by 3-oxoacyl-[acyl-carrier-protein] synthase II: BLSMQ_0095, BLSMQ_1894.
- 3-Oxodecanoyl-[acp] <=> (3R)-3-Hydroxydecanoyl-[acyl-carrier protein]. (3R)-3-Hydroxydecanoyl-[acyl-carrier protein] + NADP+ <=> 3-Oxodecanoyl-[acp] + NADPH (R04534, EC 1.1.1.100). Catalysed by 3-oxoacyl-[acyl-carrier protein] reductase: BLSMQ_0197, BLSMQ_0426, BLSMQ_2102, BLSMQ_2127, BLSMQ_2377, BLSMQ_3420, BLSMQ_3611.
- Decanoyl-[acp] + Malonyl-[acyl-carrier protein] => 3-Oxododecanoyl-[acp]. Decanoyl-[acp] + Malonyl-[acyl-carrier protein] <=> 3-Oxododecanoyl-[acp] + CO2 + Acyl-carrier protein (R04963, EC 2.3.1.179). Catalysed by 3-oxoacyl-[acyl-carrier-protein] synthase II: BLSMQ_0095, BLSMQ_1894.
- 3-Oxododecanoyl-[acp] <=> (3R)-3-Hydroxydodecanoyl-[acyl-carrier protein]. (3R)-3-Hydroxydodecanoyl-[acyl-carrier protein] + NADP+ <=> 3-Oxododecanoyl-[acp] + NADPH + H+ (R04964, EC 1.1.1.100). Catalysed by 3-oxoacyl-[acyl-carrier protein] reductase: BLSMQ_0197, BLSMQ_0426, BLSMQ_2102, BLSMQ_2127, BLSMQ_2377, BLSMQ_3420, BLSMQ_3611.
- Dodecanoyl-[acyl-carrier protein] + Malonyl-[acyl-carrier protein] => 3-Oxotetradecanoyl-[acp]. Dodecanoyl-[acyl-carrier protein] + Malonyl-[acyl-carrier protein] <=> 3-Oxotetradecanoyl-[acp] + CO2 + Acyl-carrier protein (R04726, EC 2.3.1.179). Catalysed by 3-oxoacyl-[acyl-carrier-protein] synthase II: BLSMQ_0095, BLSMQ_1894.
- 3-Oxotetradecanoyl-[acp] <=> (3R)-3-Hydroxytetradecanoyl-[acyl-carrier protein]. (3R)-3-Hydroxytetradecanoyl-[acyl-carrier protein] + NADP+ <=> 3-Oxotetradecanoyl-[acp] + NADPH + H+ (R04566, EC 1.1.1.100). Catalysed by 3-oxoacyl-[acyl-carrier protein] reductase: BLSMQ_0197, BLSMQ_0426, BLSMQ_2102, BLSMQ_2127, BLSMQ_2377, BLSMQ_3420, BLSMQ_3611.
- Tetradecanoyl-[acp] + Malonyl-[acyl-carrier protein] => 3-Oxohexadecanoyl-[acp]. Tetradecanoyl-[acp] + Malonyl-[acyl-carrier protein] <=> 3-Oxohexadecanoyl-[acp] + CO2 + Acyl-carrier protein (R04968, EC 2.3.1.179). Catalysed by 3-oxoacyl-[acyl-carrier-protein] synthase II: BLSMQ_0095, BLSMQ_1894.
- 3-Oxohexadecanoyl-[acp] <=> (3R)-3-Hydroxypalmitoyl-[acyl-carrier protein]. (3R)-3-Hydroxypalmitoyl-[acyl-carrier protein] + NADP+ <=> 3-Oxohexadecanoyl-[acp] + NADPH + H+ (R04543, EC 1.1.1.100). Catalysed by 3-oxoacyl-[acyl-carrier protein] reductase: BLSMQ_0197, BLSMQ_0426, BLSMQ_2102, BLSMQ_2127, BLSMQ_2377, BLSMQ_3420, BLSMQ_3611.
- Hexadecanoic acid => Palmitoyl-CoA. ATP + Hexadecanoic acid + CoA <=> AMP + Palmitoyl-CoA + Diphosphate (R01280, EC 6.2.1.3). Catalysed by long-chain-fatty-acid---CoA ligase: BLSMQ_0343, BLSMQ_0549, BLSMQ_1363, BLSMQ_2263.
- Acyl-[acyl-carrier protein] + Malonyl-[acyl-carrier protein] => 3-Oxoacyl-[acyl-carrier protein]. Acyl-[acyl-carrier protein] + Malonyl-[acyl-carrier protein] <=> 3-Oxoacyl-[acyl-carrier protein] + CO2 + Acyl-carrier protein (R02768, EC 2.3.1.179). Catalysed by 3-oxoacyl-[acyl-carrier-protein] synthase II: BLSMQ_0095, BLSMQ_1894.
- 3-Oxoacyl-[acyl-carrier protein] <=> (3R)-3-Hydroxyacyl-[acyl-carrier protein]. (3R)-3-Hydroxyacyl-[acyl-carrier protein] + NADP+ <=> 3-Oxoacyl-[acyl-carrier protein] + NADPH + H+ (R02767, EC 1.1.1.100). Catalysed by 3-oxoacyl-[acyl-carrier protein] reductase: BLSMQ_0197, BLSMQ_0426, BLSMQ_2102, BLSMQ_2127, BLSMQ_2377, BLSMQ_3420, BLSMQ_3611.
- Hexadecanoyl-[acp] + Malonyl-[acyl-carrier protein] => 3-Oxostearoyl-[acp]. Hexadecanoyl-[acp] + Malonyl-[acyl-carrier protein] <=> 3-Oxostearoyl-[acp] + Acyl-carrier protein + CO2 (R07762, EC 2.3.1.179). Catalysed by 3-oxoacyl-[acyl-carrier-protein] synthase II: BLSMQ_0095, BLSMQ_1894.
- 3-Oxostearoyl-[acp] <=> (3R)-3-Hydroxyoctadecanoyl-[acyl-carrier protein]. 3-Oxostearoyl-[acp] + NADPH + H+ <=> (3R)-3-Hydroxyoctadecanoyl-[acyl-carrier protein] + NADP+ (R07763, EC 1.1.1.100). Catalysed by 3-oxoacyl-[acyl-carrier protein] reductase: BLSMQ_0197, BLSMQ_0426, BLSMQ_2102, BLSMQ_2127, BLSMQ_2377, BLSMQ_3420, BLSMQ_3611.
- Long-chain fatty acid => Long-chain acyl-CoA. ATP + Long-chain fatty acid + CoA <=> AMP + Diphosphate + Long-chain acyl-CoA (R00390, EC 6.2.1.3). Catalysed by long-chain-fatty-acid---CoA ligase: BLSMQ_0343, BLSMQ_0549, BLSMQ_1363, BLSMQ_2263.

Other genes on the map
- BLSMQ_1895: Acyl carrier protein [K02078]

Modules complete in this genome
- beta-Oxidation, acyl-CoA synthesis (M00086)
